One subsystem of Zebrafish-GEM, a genome-scale metabolic model of Danio rerio, version 2.1.0: 8 reactions and 7 genes.

1. L-carnitine to L-carnitine conversion
   L-carnitine [cytosol] + malonyl-carnitine [peroxisome] <=> L-carnitine [peroxisome] + malonyl-carnitine [cytosol]
   Evidence: PMID 14598172, 18406340, 6361812, 8132483, 1735445, 1988962, 2351134, 2355017, 7892212

2. palmitoyl-CoA:L-carnitine O-palmitoyltransferase, EC 2.3.1.21
   CoA + malonyl-carnitine <=> L-carnitine + malonyl-CoA  (peroxisome)
   Genes: cpt1aa or cpt1ab or cpt1a2b or cpt1b
   Evidence: PMID 1735445, 1988962, 2355017, 6361812, 7892212

3. carnitine O-acetyltransferase (L-carnitine), EC 2.3.1.-
   L-carnitine [cytosol] + O-acetylcarnitine [peroxisome] <=> L-carnitine [peroxisome] + O-acetylcarnitine [cytosol]
   Genes: crata
   Evidence: PMID 14598172, 1735445, 18406340, 1988962, 2351134, 2355017, 6361812, 7892212, 8132483

4. Acetyl-CoA:carnitine O-acetyltransferase, EC 2.3.1.7
   CoA + O-acetylcarnitine <=> acetyl-CoA + L-carnitine  (peroxisome)
   Genes: crata
   Evidence: PMID 2351134, 12562770, 14598172, 6361812, 8132483

5. solute carrier (L-carnitine)
   L-carnitine [cytosol] + L-octanoylcarnitine [peroxisome] <=> L-carnitine [peroxisome] + L-octanoylcarnitine [cytosol]
   Genes: slc25a20
   Evidence: PMID 14598172, 18406340, 6361812, 8132483, 1735445, 1988962, 2351134, 2355017, 7892212

6. Octanoyl-CoA:L-carnitine O-octanoyltransferase, EC 2.3.1.137
   CoA + L-octanoylcarnitine <=> L-carnitine + octanoyl-CoA  (peroxisome)
   Genes: crot
   Evidence: PMID 1735445, 1988962, 2355017, 6361812, 7892212

7. solute carrier (L-carnitine)
   L-carnitine [cytosol] + O-propanoylcarnitine [peroxisome] <=> L-carnitine [peroxisome] + O-propanoylcarnitine [cytosol]
   Genes: slc25a20

8. carnitine O-acetyltransferase (O-propanoylcarnitine), EC 2.3.1.137
   CoA + O-propanoylcarnitine <=> L-carnitine + propanoyl-CoA  (peroxisome)
   Genes: crata
   Evidence: PMID 2351134, 12562770

Subsystem: Carnitine shuttle (peroxisomal)